One subsystem of EMBL GEMs Limnohabitans planktonicus II D5, a genome-scale metabolic model of Limnohabitans planktonicus II D5: 71 reactions and 5 genes.
The model file names no subsystems; reactions are grouped by the subsystem or pathway that their identifiers have in BiGG, VMH, KEGG or MetaCyc, so a group may be only a fragment of its pathway.

1. Acetate transport via diffusion (extracellular to periplasm)
   Acetate [extracellular space] ⇌ Acetate [periplasm]
   Genes: WP_053173938.1 or WP_053174238.1

2. GlcNAc-anhMurNAc transport via diffusion (extracellular to periplasm)
   N-Acetyl-D-glucosamine(anhydrous)N-Acetylmuramic acid [extracellular space] ⇌ N-Acetyl-D-glucosamine(anhydrous)N-Acetylmuramic acid [periplasm]

3. L-arginine transport via diffusion (extracellular to periplasm)
   L-Arginine [extracellular space] ⇌ L-Arginine [periplasm]

4. L-asparagine transport via diffusion (extracellular to periplasm)
   L-Asparagine [extracellular space] ⇌ L-Asparagine [periplasm]

5. Arsenite transport via diffusion (extracellular to periplasm)
   Arsenite [extracellular space] ⇌ Arsenite [periplasm]

6. Butanesulfonate transport via diffusion (extracellular to periplasm)
   Butanesulfonate [extracellular space] ⇌ Butanesulfonate [periplasm]
   Genes: WP_053173938.1 or WP_053174238.1

7. Butyrate transport via diffusion (extracellular to periplasm)
   Butyrate (n-C4:0) [extracellular space] ⇌ Butyrate (n-C4:0) [periplasm]
   Genes: WP_053173938.1 or WP_053174238.1

8. Calcium (Ca+2) transport via diffusion (extracellular to periplasm), EC 3.6.3.8
   Calcium [extracellular space] ⇌ Calcium [periplasm]
   Genes: WP_053173938.1 or WP_053174238.1

9. Cadmium (Cd+2) transport via diffusion (extracellular to periplasm)
   Cadmium [extracellular space] ⇌ Cadmium [periplasm]
   Genes: WP_053173938.1 or WP_053174238.1

10. L-Cysteinylglycine transport via diffusion (extracellular to periplasm)
   Cys-Gly [extracellular space] ⇌ Cys-Gly [periplasm]

11. Chloride (Cl-1) transport via diffusion (extracellular to periplasm)
   Chloride [extracellular space] ⇌ Chloride [periplasm]
   Genes: WP_053173938.1 or WP_053174238.1

12. CO2 transport via diffusion (extracellular to periplasm)
   CO2 [extracellular space] ⇌ CO2 [periplasm]
   Genes: WP_053173938.1 or WP_053174238.1

13. Cobalt (Co+2) transport via diffusion (extracellular to periplasm)
   Co2+ [extracellular space] ⇌ Co2+ [periplasm]
   Genes: WP_053173938.1 or WP_053174238.1

14. Copper (Cu+2) transport via diffusion (extracellular to periplasm)
   Cu2+ [extracellular space] ⇌ Cu2+ [periplasm]
   Genes: WP_053173938.1 or WP_053174238.1

15. L-cysteine transport via diffusion (extracellular to periplasm)
   L-Cysteine [extracellular space] ⇌ L-Cysteine [periplasm]

16. D-arabinose transport via diffusion (extracellular to periplasm)
   D Arabinose [extracellular space] ⇌ D Arabinose [periplasm]
   Genes: WP_053174857.1

17. Decanoate transport via diffusion (extracellular to periplasm)
   Decanoate (n-C10:0) [extracellular space] ⇌ Decanoate (n-C10:0) [periplasm]

18. D-serine transport via diffusion (extracellular to periplasm)
   D-Serine [extracellular space] ⇌ D-Serine [periplasm]

19. Ethanesulfonate transport via diffusion (extracellular to periplasm)
   Ethanesulfonate [extracellular space] ⇌ Ethanesulfonate [periplasm]
   Genes: WP_053173938.1 or WP_053174238.1

20. Ethanol transport via diffusion (extracellular to periplasm)
   Ethanol [extracellular space] ⇌ Ethanol [periplasm]
   Genes: WP_053173938.1 or WP_053174238.1

21. Iron (II) transport via diffusion (extracellular to periplasm)
   Fe2+ [extracellular space] ⇌ Fe2+ [periplasm]
   Genes: WP_053173938.1 or WP_053174238.1

22. Iron (III) transport via diffusion (extracellular to periplasm)
   Fe3+ [extracellular space] ⇌ Fe3+ [periplasm]
   Genes: WP_053173938.1 or WP_053174238.1

23. Formate transport via diffusion (extracellular to periplasm)
   Formate [extracellular space] ⇌ Formate [periplasm]
   Genes: WP_053173938.1 or WP_053174238.1

24. Glycero-3-phosphocholine transport via diffusion (extracellular to periplasm)
   Sn-Glycero-3-phosphocholine [extracellular space] ⇌ Sn-Glycero-3-phosphocholine [periplasm]

25. Glycero-3-phospho-1-inositol transport via diffusion (extracellular to periplasm)
   Sn-Glycero-3-phospho-1-inositol [extracellular space] ⇌ Sn-Glycero-3-phospho-1-inositol [periplasm]

26. Glycerophosphserine transport via diffusion (extracellular to periplasm)
   Glycerophosphoserine [extracellular space] ⇌ Glycerophosphoserine [periplasm]

27. D-galacturonate transport via diffusion (extracellular to periplasm)
   D-Galacturonate [extracellular space] ⇌ D-Galacturonate [periplasm]
   Genes: WP_053173938.1 or WP_053174238.1

28. D-glucuronat transport via diffusion (extracellular to periplasm)
   D-Glucuronate [extracellular space] ⇌ D-Glucuronate [periplasm]
   Genes: WP_053173938.1 or WP_053174238.1

29. L-glutamine transport via diffusion (extracellular to periplasm)
   L-Glutamine [extracellular space] ⇌ L-Glutamine [periplasm]

30. Glycerol-2-phosphate transport via diffusion (extracellular to periplasm)
   Glycerol 2-phosphate [extracellular space] ⇌ Glycerol 2-phosphate [periplasm]

31. Glycerol transport via diffusion (extracellular to periplasm)
   Glycerol [extracellular space] ⇌ Glycerol [periplasm]
   Genes: WP_053173938.1 or WP_053174238.1

32. Glutathione transport via diffusion (extracellular to periplasm)
   Reduced glutathione [extracellular space] ⇌ Reduced glutathione [periplasm]

33. H2O transport via diffusion (extracellular to periplasm)
   H2O [extracellular space] ⇌ H2O [periplasm]
   Genes: WP_053172121.1 or WP_053173938.1 or WP_053174238.1 or WP_083451168.1 (can also be spontaneous)

34. Hydrogen transport via diffusion (extracellular to periplasm)
   H2 [extracellular space] ⇌ H2 [periplasm]
   Genes: WP_053173938.1 or WP_053174238.1

35. L-homoserine transport via diffusion (extracellular to periplasm)
   L-Homoserine [extracellular space] ⇌ L-Homoserine [periplasm]

36. Proton transport via diffusion (extracellular to periplasm)
   H+ [extracellular space] ⇌ H+ [periplasm]
   Genes: WP_053173938.1 or WP_053174238.1

37. Hexanoate transport via diffusion (extracellular to periplasm)
   Hexanoate (n-C6:0) [extracellular space] ⇌ Hexanoate (n-C6:0) [periplasm]

38. Hypoxanthine transport via diffusion (extracellular to periplasm)
   Hypoxanthine [extracellular space] ⇌ Hypoxanthine [periplasm]
   Genes: WP_053173938.1 or WP_053174238.1

39. L-isoleucine transport via diffusion (extracellular to periplasm)
   L-Isoleucine [extracellular space] ⇌ L-Isoleucine [periplasm]
   Genes: WP_053173938.1 or WP_053174238.1

40. Isethionate transport via diffusion (extracellular to periplasm)
   Isethionic acid [extracellular space] ⇌ Isethionic acid [periplasm]
   Genes: WP_053173938.1 or WP_053174238.1

41. Potassium transport via diffusion (extracellular to periplasm)
   Potassium [extracellular space] ⇌ Potassium [periplasm]
   Genes: WP_053173938.1 or WP_053174238.1

42. L-leucine transport via diffusion (extracellular to periplasm)
   L-Leucine [extracellular space] ⇌ L-Leucine [periplasm]
   Genes: WP_053173938.1 or WP_053174238.1

43. L-lysine transport via diffusion (extracellular to periplasm)
   L-Lysine [extracellular space] ⇌ L-Lysine [periplasm]
   Genes: WP_053173938.1 or WP_053174238.1

44. Methanol transport via diffusion (extracellular to periplasm)
   Methanol [extracellular space] ⇌ Methanol [periplasm]
   Genes: WP_053173938.1 or WP_053174238.1

45. Magnesium (Mg+2) transport via diffusion (extracellular to periplasm)
   Magnesium [extracellular space] ⇌ Magnesium [periplasm]
   Genes: WP_053173938.1 or WP_053174238.1

46. Manganese (Mn+2) transport via diffusion (extracellular to periplasm)
   Mn2+ [extracellular space] ⇌ Mn2+ [periplasm]
   Genes: WP_053173938.1 or WP_053174238.1

47. Molybdate transport via diffusion (extracellular to periplasm)
   Molybdate [extracellular space] ⇌ Molybdate [periplasm]
   Genes: WP_053173938.1 or WP_053174238.1

48. Methanesulfonate transport via diffusion (extracellular to periplasm)
   Methanesulfonate [extracellular space] ⇌ Methanesulfonate [periplasm]
   Genes: WP_053173938.1 or WP_053174238.1

49. Sodium transport via diffusion (extracellular to periplasm)
   Sodium [extracellular space] ⇌ Sodium [periplasm]
   Genes: WP_053173938.1 or WP_053174238.1

50. Ammonia transport via diffusion (extracellular to periplasm)
   Ammonium [extracellular space] ⇌ Ammonium [periplasm]
   Genes: WP_053173938.1 or WP_053174238.1 (can also be spontaneous)

51. Nickel transport via diffusion (extracellular to periplasm)
   Nickel [extracellular space] ⇌ Nickel [periplasm]
   Genes: WP_053173938.1 or WP_053174238.1

52. Nitrite transport via diffusion (extracellular to periplasm)
   Nitrite [extracellular space] ⇌ Nitrite [periplasm]
   Genes: WP_053173938.1 or WP_053174238.1

53. Nitrate transport via diffusion (extracellular to periplasm)
   Nitrate [extracellular space] ⇌ Nitrate [periplasm]
   Genes: WP_053173938.1 or WP_053174238.1

54. Oxaloacetate transport via diffusion extracellular to periplasm, EC 5.3.2.2
   Oxaloacetate [extracellular space] ⇌ Oxaloacetate [periplasm]

55. Octanoate transport via diffusion (extracellular to periplasm)
   Octanoate (n-C8:0) [extracellular space] ⇌ Octanoate (n-C8:0) [periplasm]

56. Ornithine transport via diffusion (extracellular to periplasm)
   Ornithine [extracellular space] ⇌ Ornithine [periplasm]

57. Phenethylacetaldehyde transport via diffusion (extracellular to periplasm)
   Phenylacetaldehyde [extracellular space] ⇌ Phenylacetaldehyde [periplasm]

58. Phosphate transport via diffusion (extracellular to periplasm)
   Phosphate [extracellular space] ⇌ Phosphate [periplasm]
   Genes: WP_053173938.1 or WP_053174238.1

59. Propionate transport via diffusion
   Propionate (n-C3:0) [extracellular space] ⇌ Propionate (n-C3:0) [periplasm]
   Genes: WP_053173938.1 or WP_053174238.1

60. L-Prolinylglycine transport via diffusion (extracellular to periplasm)
   L-Prolinylglycine [extracellular space] ⇌ L-Prolinylglycine [periplasm]

61. Pyruvate transport via diffusion (extracellular to periplasm)
   Pyruvate [extracellular space] ⇌ Pyruvate [periplasm]
   Genes: WP_053173938.1 or WP_053174238.1

62. Quinate transport via diffusion (extracellular to periplasm)
   Quinate [extracellular space] ⇌ Quinate [periplasm]

63. Ribose transport via diffusion (extracellular to periplasm)
   D-Ribose [extracellular space] ⇌ D-Ribose [periplasm]

64. Sulfite transport via diffusion (extracellular to periplasm)
   Sulfite [extracellular space] ⇌ Sulfite [periplasm]
   Genes: WP_053173938.1 or WP_053174238.1

65. Sulfate transport via diffusion (extracellular to periplasm)
   Sulfate [extracellular space] ⇌ Sulfate [periplasm]
   Genes: WP_053173938.1 or WP_053174238.1

66. Sulfoaceate transport via diffusion (extracellular to periplasm)
   Sulfoacetate [extracellular space] ⇌ Sulfoacetate [periplasm]
   Genes: WP_053173938.1 or WP_053174238.1

67. Taurine transport via diffusion (extracellular to periplasm)
   Taurine [extracellular space] ⇌ Taurine [periplasm]
   Genes: WP_053173938.1 or WP_053174238.1

68. Thiosulfate transport via diffusion (extracellular to periplasm)
   Thiosulfate [extracellular space] ⇌ Thiosulfate [periplasm]
   Genes: WP_053173938.1 or WP_053174238.1

69. UDPglucose transport via diffusion (extracellular to periplasm)
   UDPglucose [extracellular space] ⇌ UDPglucose [periplasm]

70. L-valine transport via diffusion (extracellular to periplasm)
   L-Valine [extracellular space] ⇌ L-Valine [periplasm]
   Genes: WP_053173938.1 or WP_053174238.1

71. Zinc (Zn+2) transport via diffusion (extracellular to periplasm)
   Zinc [extracellular space] ⇌ Zinc [periplasm]
   Genes: WP_053173938.1 or WP_053174238.1

Subsystem: Transport, Outer Membrane Porin